Biosynthesis of unsaturated fatty acids - Pantoea stewartii subsp. stewartii
KEGG pathway pstw01040
Organism: Pantoea stewartii subsp. stewartii (Prokaryotes > Bacteria > Enterobacteria > Pantoea)
Projected from a reference pathway through KEGG orthologs, so not all of it need apply to this organism.
Class: Metabolism > Lipid metabolism

[Reactions]
* Palmitoyl-CoA => Hexadecanoic acid. Palmitoyl-CoA + H2O <=> CoA + Hexadecanoic acid (R01274, EC 3.1.2.2, 3.1.2.20, 3.1.2.-). Catalysed by acyl-CoA thioesterase I: DSJ_18725; acyl-CoA thioesterase II: DSJ_19100; acyl-CoA thioesterase: DSJ_14620.
